Pantothenate and CoA biosynthesis - Crassaminicella indica
KEGG pathway cras00770
Organism: Crassaminicella indica (Prokaryotes > Bacteria > Clostridia > Crassaminicella)
Derived from the reference map by orthology, which does not show that the pathway is active here.
Class: Metabolism > Metabolism of cofactors and vitamins

[Coenzyme A biosynthesis, pantothenate => CoA (module M00120, complete in this genome)]
1. Pantothenate => D-4'-Phosphopantothenate. ATP + Pantothenate <=> ADP + D-4'-Phosphopantothenate (R03018, EC 2.7.1.33). Catalysed by type III pantothenate kinase: KVH43_06080.
2. D-4'-Phosphopantothenate => (R)-4'-Phosphopantothenoyl-L-cysteine. CTP + D-4'-Phosphopantothenate + L-Cysteine <=> CMP + Diphosphate + (R)-4'-Phosphopantothenoyl-L-cysteine (R04231, EC 6.3.2.5). Catalysed by phosphopantothenoylcysteine decarboxylase / phosphopantothenate---cysteine ligase: coaBC (KVH43_10915).
3. (R)-4'-Phosphopantothenoyl-L-cysteine => Pantetheine 4'-phosphate. (R)-4'-Phosphopantothenoyl-L-cysteine <=> Pantetheine 4'-phosphate + CO2 (R03269, EC 4.1.1.36). Catalysed by phosphopantothenoylcysteine decarboxylase / phosphopantothenate---cysteine ligase: coaBC.
4. Pantetheine 4'-phosphate <=> Dephospho-CoA. ATP + Pantetheine 4'-phosphate <=> Diphosphate + Dephospho-CoA (R03035, EC 2.7.7.3). Catalysed by pantetheine-phosphate adenylyltransferase: coaD (KVH43_11010).
5. Dephospho-CoA => CoA. ATP + Dephospho-CoA <=> ADP + CoA (R00130, EC 2.7.1.24). Catalysed by dephospho-CoA kinase: coaE (KVH43_10215).

[Pantothenate biosynthesis, valine/L-aspartate => pantothenate (module M00119, partly present)]
1. L-Valine <=> 3-Methyl-2-oxobutanoic acid. L-Valine + 2-Oxoglutarate <=> 3-Methyl-2-oxobutanoic acid + L-Glutamate (R01214, EC 2.6.1.42). Catalysed by branched-chain amino acid aminotransferase: KVH43_00120, KVH43_01590.
2. 3-Methyl-2-oxobutanoic acid => 2-Dehydropantoate. 5,10-Methylenetetrahydrofolate + 3-Methyl-2-oxobutanoic acid + H2O <=> Tetrahydrofolate + 2-Dehydropantoate (R01226, EC 2.1.2.11). Catalysed by 3-methyl-2-oxobutanoate hydroxymethyltransferase: panB (KVH43_05130).
3. 2-Dehydropantoate <=> (R)-Pantoate. Reaction R02472. No gene is listed for this step.
4. New starting compound: L-Aspartate => beta-Alanine. L-Aspartate <=> beta-Alanine + CO2 (R00489, EC 4.1.1.11). Catalysed by aspartate 1-decarboxylase: KVH43_05350.
5. (R)-Pantoate + beta-Alanine => Pantothenate. ATP + (R)-Pantoate + beta-Alanine <=> AMP + Diphosphate + Pantothenate (R02473, EC 6.3.2.1). Catalysed by pantoate--beta-alanine ligase: panC (KVH43_01220).

[Further reactions]
- CoA + Apo-[acyl-carrier protein] => Acyl-carrier protein + Adenosine 3',5'-bisphosphate. CoA + Apo-[acyl-carrier protein] <=> Adenosine 3',5'-bisphosphate + Acyl-carrier protein (R01625, EC 2.7.8.7). Catalysed by holo-[acyl-carrier protein] synthase: acpS (KVH43_07855).
- Pyruvate => (S)-2-Acetolactate. (S)-2-Acetolactate + CO2 <=> 2 Pyruvate (R00226, EC 2.2.1.6). Catalysed by acetolactate synthase I/II/III large subunit: ilvB (KVH43_08355).
- (S)-2-Acetolactate => (R)-2,3-Dihydroxy-3-methylbutanoate. (R)-2,3-Dihydroxy-3-methylbutanoate + NADP+ <=> (S)-2-Acetolactate + NADPH + H+ (R04439, EC 1.1.1.86). Catalysed by ketol-acid reductoisomerase: ilvC (KVH43_08350).
- (R)-2,3-Dihydroxy-3-methylbutanoate => 3-Methyl-2-oxobutanoic acid. (R)-2,3-Dihydroxy-3-methylbutanoate <=> 3-Methyl-2-oxobutanoic acid + H2O (R04441, EC 4.2.1.9). Catalysed by dihydroxy-acid dehydratase: ilvD (KVH43_07840).
- Pantetheine => Pantetheine 4'-phosphate. ATP + Pantetheine <=> ADP + Pantetheine 4'-phosphate (R02971, EC 2.7.1.33). Catalysed by type III pantothenate kinase: KVH43_06080.
- N-((R)-Pantothenoyl)-L-cysteine => (R)-4'-Phosphopantothenoyl-L-cysteine. ATP + N-((R)-Pantothenoyl)-L-cysteine <=> ADP + (R)-4'-Phosphopantothenoyl-L-cysteine (R04391, EC 2.7.1.33). Catalysed by type III pantothenate kinase: KVH43_06080.

[Modules complete in this genome]
- Coenzyme A biosynthesis, pantothenate => CoA (M00120)
